Organism: Ditibartonella apihabitans. Proteins placed by automatic annotation (unreviewed entries).

Sub-pathway: chorismate from D-erythrose 4-phosphate and phosphoenolpyruvate
Step 2 of 7: 3-dehydroquinate synthase (EC 4.2.3.4). Genes: aroB (BBC0178_000370, A0A1U9M8A5)
  7-phospho-2-dehydro-3-deoxy-D-arabino-heptonate = 3-dehydroquinate + phosphate [RHEA:21968]
Step 3 of 7: 3-dehydroquinate dehydratase (EC 4.2.1.10). Genes: aroQ (BBC0178_002710, A0A1U9M8Y3)
  3-dehydroquinate = 3-dehydroshikimate + H2O [RHEA:21096]
Step 4 of 7: shikimate dehydrogenase (NADP(+)) (EC 1.1.1.25). Genes: aroE (BBC0178_000030, A0A1U9M801)
  shikimate + NADP(+) = 3-dehydroshikimate + NADPH + H(+) [RHEA:17737]
Step 5 of 7: shikimate kinase (EC 2.7.1.71). Genes: aroK (BBC0178_000360, A0A1U9M8A3)
  shikimate + ATP = 3-phosphoshikimate + ADP + H(+) [RHEA:13121]
Step 6 of 7: 3-phosphoshikimate 1-carboxyvinyltransferase (EC 2.5.1.19). Genes: aroA (BBC0178_002440, A0A1U9M8D0)
  3-phosphoshikimate + phosphoenolpyruvate = 5-O-(1-carboxyvinyl)-3-phosphoshikimate + phosphate [RHEA:21256]
Step 7 of 7: chorismate synthase (EC 4.2.3.5). Genes: aroC (BBC0178_007020, A0A1U9MA78)
  5-O-(1-carboxyvinyl)-3-phosphoshikimate = chorismate + phosphate [RHEA:21020]

Pathway: chorismate biosynthesis (metabolic intermediate biosynthesis) in Ditibartonella apihabitans.
